# Redox homeostasis > ascorbate-based redox regulation > ascorbate metabolism > L-galactose biosynthesis pathway > phosphomannomutase (PMM)

Organism: Chenopodium quinoa
Source: MapMan bin assignment (MapMan store resource 546)

Genes assigned to this bin (2):
- aur62013874-ra
- aur62036720-ra

Identifier: 10.5.8.1.2
Parent bin: Redox homeostasis > ascorbate-based redox regulation > ascorbate metabolism > L-galactose biosynthesis pathway
